External stimuli response > light > red/far red light > substrate adaptor of phytochrome signalling SCF ubiquitin ligase (AFR)
Quercus lobata, MapMan bin assignment (PLAZA 5.0)

Identifier: 26.1.1.5
Parent bin: External stimuli response > light > red/far red light

Genes assigned to this bin (2):
- AFR (Galactose oxidase/kelch repeat superfamily protein)
- LOC115992388 (Galactose oxidase/kelch repeat superfamily protein)
